MapMan bin: Cellular respiration > oxidative phosphorylation > NADH dehydrogenase complex > module P (proton translocation) > component ND1/NQO8
Species: Glycine max
Database: MapMan bin assignment (MapMan store resource 533)
Identifier: 2.4.1.3.1
Parent bin: Cellular respiration > oxidative phosphorylation > NADH dehydrogenase complex > module P (proton translocation)

Genes assigned to this bin (1):
- afr34308.1
